Ergothioneine biosynthesis in Saccharothrix australiensis

Class: Amino-acid biosynthesis. Proteins placed by automatic annotation (unreviewed entries).

Member: glutamate--cysteine ligase (EC 6.3.2.2). Genes: egtA (C8E97_4682, A0A495W3R3)
  L-cysteine + L-glutamate + ATP = gamma-L-glutamyl-L-cysteine + ADP + phosphate + H(+) [RHEA:13285]
Member: L-histidine N(alpha)-methyltransferase (EC 2.1.1.44). Genes: egtD (C8E97_4679, A0A495W2Q8)
  L-histidine + 3 S-adenosyl-L-methionine = hercynine + 3 S-adenosyl-L-homocysteine + 3 H(+) [RHEA:38471]
Member: gamma-glutamyl hercynylcysteine S-oxide synthase (EC 1.14.99.50). Genes: egtB (C8E97_4681, A0A495W5Q8)
  gamma-L-glutamyl-L-cysteine + hercynine + O2 = gamma-L-glutamyl-hercynylcysteine S-oxide + H2O [RHEA:42672]
Member: gamma-glutamyl hercynylcysteine S-oxide hydrolase (EC 3.5.1.118). Genes: egtC (C8E97_4680, A0A495W2W4)
  gamma-L-glutamyl-hercynylcysteine S-oxide + H2O = S-(hercyn-2-yl)-L-cysteine S-oxide + L-glutamate [RHEA:42684]
Member: hercynylcysteine S-oxide lyase (EC 4.4.1.36). Genes: egtE (C8E97_5553, A0A495W6Y8)
  S-(hercyn-2-yl)-L-cysteine S-oxide + AH2 + H(+) = ergothioneine + pyruvate + A + NH4(+) [RHEA:42688]
